# Glycolysis / Gluconeogenesis - Allofrancisella heilbronnii W12-1067
KEGG pathway ahei00010
Organism: Allofrancisella heilbronnii W12-1067
Derived from the reference map by orthology, which does not show that the pathway is active here.
Only part of this genome's gene assignments is listed here.
Class: Metabolism > Carbohydrate metabolism

## Reactions
* Glycerone phosphate <=> D-Glyceraldehyde 3-phosphate. D-Glyceraldehyde 3-phosphate <=> Glycerone phosphate (R01015, EC 5.3.1.1). Catalysed by triosephosphate isomerase (TIM): tpiA (FRA_07710).
* D-Glyceraldehyde 3-phosphate <=> 3-Phospho-D-glyceroyl phosphate. D-Glyceraldehyde 3-phosphate + Orthophosphate + NAD+ <=> 3-Phospho-D-glyceroyl phosphate + NADH + H+ (R01061, EC 1.2.1.12). Catalysed by glyceraldehyde 3-phosphate dehydrogenase (phosphorylating): gap (FRA_05970).
* Phosphoenolpyruvate => Pyruvate. ATP + Pyruvate <=> ADP + Phosphoenolpyruvate (R00200, EC 2.7.1.40). Catalysed by pyruvate kinase: pyk (FRA_05980).
* Pyruvate + Thiamin diphosphate => 2-(alpha-Hydroxyethyl)thiamine diphosphate. Pyruvate + Thiamin diphosphate <=> 2-(alpha-Hydroxyethyl)thiamine diphosphate + CO2 (R00014, EC 1.2.4.1). Catalysed by pyruvate dehydrogenase E1 component: aceE (FRA_01365).
* 2-(alpha-Hydroxyethyl)thiamine diphosphate + Enzyme N6-(lipoyl)lysine <=> [Dihydrolipoyllysine-residue acetyltransferase] S-acetyldihydrolipoyllysine + Thiamin diphosphate (R03270, EC 1.2.4.1). Catalysed by pyruvate dehydrogenase E1 component: aceE.
* Enzyme N6-(dihydrolipoyl)lysine <=> Enzyme N6-(lipoyl)lysine. Enzyme N6-(dihydrolipoyl)lysine + NAD+ <=> Enzyme N6-(lipoyl)lysine + NADH + H+ (R07618, EC 1.8.1.4). Catalysed by dihydrolipoyl dehydrogenase: lpdA (FRA_01375).
* Pyruvate <=> Phosphoenolpyruvate. ATP + Pyruvate + Orthophosphate <=> AMP + Phosphoenolpyruvate + Diphosphate (R00206, EC 2.7.9.1). Catalysed by pyruvate, orthophosphate dikinase: ppdK (FRA_00285).
